Monobactam biosynthesis - Ornithinimicrobium faecis
KEGG pathway ofa00261
Organism: Ornithinimicrobium faecis (Prokaryotes > Bacteria > Actinomycetota > Ornithinimicrobium)
The steps and any description are KEGG's general ones. This genome's genes are matched to them by orthology.
Class: Metabolism > Biosynthesis of other secondary metabolites

Reactions
* L-Aspartate => 4-Phospho-L-aspartate. ATP + L-Aspartate <=> ADP + 4-Phospho-L-aspartate (R00480, EC 2.7.2.4). Catalysed by aspartate kinase: NF556_12240, NF556_14695.
* Sulfate => Adenylyl sulfate. ATP + Sulfate <=> Diphosphate + Adenylyl sulfate (R00529, EC 2.7.7.4). Catalysed by sulfate adenylyltransferase subunit 1: NF556_20195; sulfate adenylyltransferase subunit 2: cysD (NF556_20200); sulfate adenylyltransferase: cysC (NF556_20180).
* Pyruvate + L-Aspartate 4-semialdehyde => (2S,4S)-4-Hydroxy-2,3,4,5-tetrahydrodipicolinate. L-Aspartate 4-semialdehyde + Pyruvate <=> (2S,4S)-4-Hydroxy-2,3,4,5-tetrahydrodipicolinate + H2O (R10147, EC 4.3.3.7). Catalysed by 4-hydroxy-tetrahydrodipicolinate synthase: dapA (NF556_06645).
* (2S,4S)-4-Hydroxy-2,3,4,5-tetrahydrodipicolinate => 2,3,4,5-Tetrahydrodipicolinate. 2,3,4,5-Tetrahydrodipicolinate + NAD+ + H2O <=> (2S,4S)-4-Hydroxy-2,3,4,5-tetrahydrodipicolinate + NADH + H+ (R04198, EC 1.17.1.8). Catalysed by 4-hydroxy-tetrahydrodipicolinate reductase: NF556_06650.
* (2S,4S)-4-Hydroxy-2,3,4,5-tetrahydrodipicolinate => 2,3,4,5-Tetrahydrodipicolinate. 2,3,4,5-Tetrahydrodipicolinate + NADP+ + H2O <=> (2S,4S)-4-Hydroxy-2,3,4,5-tetrahydrodipicolinate + NADPH + H+ (R04199, EC 1.17.1.8). Catalysed by 4-hydroxy-tetrahydrodipicolinate reductase: NF556_06650.

Other genes on the map
* NF556_14700: aspartate-semialdehyde dehydrogenase [K00133; EC 1.2.1.11]
